Polypeptide chain elongation in Zygosaccharomyces bailii CLIB 213

Class: Protein biosynthesis. Proteins placed by automatic annotation (unreviewed entries).

Member. Genes: BN860_01024g (A0A8J2T855)
  ATP + H2O = ADP + phosphate + H(+) [RHEA:13065]
Other members. Genes: MEF1 (BN860_00980g, A0A8J2TA67)
